Vesicle trafficking > endocytic trafficking > ESCRT-mediated sorting > ESCRT-III complex > component VPS32/SNF7
Pisum sativum, MapMan bin assignment (PLAZA 5.0)

Identifier: 22.4.1.3.2
Parent bin: Vesicle trafficking > endocytic trafficking > ESCRT-mediated sorting > ESCRT-III complex

Genes assigned to this bin (3):
- Psat1g048960
- Psat7g019240
- Psat7g019280
